Organism: Ochrobactrum quorumnocens. Proteins placed by automatic annotation (unreviewed entries).

Sub-pathway: acetyl-CoA from acetate
Step 1 of 2: acetate kinase (EC 2.7.2.1). Genes: ackA (F3W84_01360, A0A5N1K3U5)
  acetate + ATP = acetyl phosphate + ADP [RHEA:11352]

Pathway: acetyl-CoA biosynthesis (metabolic intermediate biosynthesis) in Ochrobactrum quorumnocens.
